# Lipid metabolism > glycerolipid biosynthesis > phosphatidylcholine > choline homeostasis > phosphocholine phosphatase

Organism: Chenopodium quinoa
Source: MapMan bin assignment (PLAZA 5.0)

Genes assigned to this bin (14):
AUR62038322, LOC110732365, AUR62009164, LOC110695909, LOC110738135, AUR62023920, LOC110722829, LOC110699592, AUR62019983, LOC110716612, AUR62022060, LOC110685699, LOC110716923, LOC110728347

Identifier: 5.2.5.5.1
Parent bin: Lipid metabolism > glycerolipid biosynthesis > phosphatidylcholine > choline homeostasis
